MapMan bin: Solute transport > primary active transport > V-type ATPase complex > membrane V0 subcomplex > subunit d
Species: Oropetium thomaeum
Database: MapMan bin assignment (PLAZA 5.0)
Identifier: 24.1.1.1.3
Parent bin: Solute transport > primary active transport > V-type ATPase complex > membrane V0 subcomplex

Genes assigned to this bin (1):
- Ot_Chr3_g19544
